Lysine degradation - Diospyros lotus (date-plum)
KEGG pathway dlt00310
Organism: Diospyros lotus (date-plum) (Eukaryotes > Plants > Eudicots > Ebony family)
Genes are placed on KEGG's reference pathway by orthology. The organism may not use every step.
Only part of this genome's gene assignments is listed here.
Class: Metabolism > Amino acid metabolism

[Reactions]
Crotonoyl-CoA => (S)-3-Hydroxybutanoyl-CoA. (S)-3-Hydroxybutanoyl-CoA <=> Crotonoyl-CoA + H2O (R03026, EC 4.2.1.17). Catalysed by enoyl-CoA hydratase: 127812309.
L-Lysine => N6-(L-1,3-Dicarboxypropyl)-L-lysine. N6-(L-1,3-Dicarboxypropyl)-L-lysine + NADP+ + H2O <=> L-Lysine + 2-Oxoglutarate + NADPH + H+ (R00716, EC 1.5.1.8). Catalysed by alpha-aminoadipic semialdehyde synthase: 127805779.
N6-(L-1,3-Dicarboxypropyl)-L-lysine <=> L-2-Aminoadipate 6-semialdehyde. N6-(L-1,3-Dicarboxypropyl)-L-lysine + NAD+ + H2O <=> L-Glutamate + L-2-Aminoadipate 6-semialdehyde + NADH + H+ (R02313, EC 1.5.1.9). Catalysed by alpha-aminoadipic semialdehyde synthase: 127805779.
L-2-Aminoadipate 6-semialdehyde => L-2-Aminoadipate. L-2-Aminoadipate 6-semialdehyde + NAD+ + H2O <=> L-2-Aminoadipate + NADH + H+ (R03102, EC 1.2.1.31). Catalysed by aldehyde dehydrogenase family 7 member A1: 127795508.
L-2-Aminoadipate 6-semialdehyde => L-2-Aminoadipate. L-2-Aminoadipate 6-semialdehyde + NADP+ + H2O <=> L-2-Aminoadipate + NADPH + H+ (R03103, EC 1.2.1.31). Catalysed by aldehyde dehydrogenase family 7 member A1: 127795508.
Enzyme N6-(dihydrolipoyl)lysine => Enzyme N6-(lipoyl)lysine. Enzyme N6-(dihydrolipoyl)lysine + NAD+ <=> Enzyme N6-(lipoyl)lysine + NADH + H+ (R07618, EC 1.8.1.4). Catalysed by dihydrolipoyl dehydrogenase: 127802663.
L-Pipecolate => (S)-2,3,4,5-Tetrahydropyridine-2-carboxylate. L-Pipecolate + Oxygen <=> (S)-2,3,4,5-Tetrahydropyridine-2-carboxylate + Hydrogen peroxide (R02204, EC 1.5.3.7). Catalysed by sarcosine oxidase / L-pipecolate oxidase: 127813226.
Protein lysine => Protein N6-methyl-L-lysine. Protein lysine + S-Adenosyl-L-methionine <=> Protein N6-methyl-L-lysine + S-Adenosyl-L-homocysteine (R03875, EC 2.1.1.354, 2.1.1.356, 2.1.1.357, 2.1.1.368, 2.1.1.60). Catalysed by [histone H3]-lysine4/36 N-trimethyltransferase SMYD: 127807599; [histone H3]-lysine27 N-trimethyltransferase EZH2: 127799855; [histone H3]-lysine36 N-dimethyltransferase SETMAR: 127806188; calmodulin-lysine N-methyltransferase: 127803569; [histone H3]-lysine4 N-trimethyltransferase ATXR3: 127791776; [histone H3]-lysine9 N-dimethyltransferase: 127788617, 127789986.
Protein N6-methyl-L-lysine => Protein N6,N6-dimethyl-L-lysine. S-Adenosyl-L-methionine + Protein N6-methyl-L-lysine <=> S-Adenosyl-L-homocysteine + Protein N6,N6-dimethyl-L-lysine (R04866, EC 2.1.1.354, 2.1.1.356, 2.1.1.357, 2.1.1.368, 2.1.1.60). Catalysed by [histone H3]-lysine4/36 N-trimethyltransferase SMYD: 127807599; [histone H3]-lysine27 N-trimethyltransferase EZH2: 127799855; [histone H3]-lysine36 N-dimethyltransferase SETMAR: 127806188; calmodulin-lysine N-methyltransferase: 127803569; [histone H3]-lysine4 N-trimethyltransferase ATXR3: 127791776; [histone H3]-lysine9 N-dimethyltransferase: 127788617, 127789986.
Protein N6,N6-dimethyl-L-lysine => Protein N6,N6,N6-trimethyl-L-lysine. S-Adenosyl-L-methionine + Protein N6,N6-dimethyl-L-lysine <=> S-Adenosyl-L-homocysteine + Protein N6,N6,N6-trimethyl-L-lysine (R04867, EC 2.1.1.354, 2.1.1.356, 2.1.1.60). Catalysed by [histone H3]-lysine4/36 N-trimethyltransferase SMYD: 127807599; [histone H3]-lysine27 N-trimethyltransferase EZH2: 127799855; calmodulin-lysine N-methyltransferase: 127803569; [histone H3]-lysine4 N-trimethyltransferase ATXR3: 127791776.
4-Trimethylammoniobutanal => 4-Trimethylammoniobutanoate. 4-Trimethylammoniobutanal + NAD+ + H2O <=> 4-Trimethylammoniobutanoate + NADH + H+ (R03283, EC 1.2.1.3). Catalysed by aldehyde dehydrogenase family 7 member A1: 127795508.
